Complex: Predicted complex ID3-NEUROD1-TCF4
Organism: Homo sapiens
Complex Portal accession: CPX-14282

Components:
- TCF4 (Transcription factor 4, UniProt P15884)
- ID3 (DNA-binding protein inhibitor ID-3, UniProt Q02535)
- NEUROD1 (Neurogenic differentiation factor 1, UniProt Q13562)

hu.MAP: huMAP3_06584.1
Evidence: machine learning method evidence used in automatic assertion (ECO:0008004)